AGORA2 Lachnospiraceae nov ERR1022342: Vitamin B2 metabolism
Organism: Lachnospiraceae nov ERR1022342
3 reactions and 5 genes.
Reactions are grouped by the subsystem they have in other AGORA2 strains.

1. GTP diphosphokinase (GTPDPK), EC 2.7.6.5
   ATP + GTP -> AMP + Guanosine 3-diphosphate 5-triphosphate + proton  (cytoplasm)
   Genes: ERR1022342.contigs.RAST.CDS.2352 or ERR1022342.contigs.RAST.CDS.2238 or ERR1022342.contigs.RAST.CDS.3283 or ERR1022342.contigs.RAST.CDS.1844

2. Riboflavin Kinase (RBFK), EC 2.7.1.26
   ATP + Riboflavin -> ADP + FMN + proton  (cytoplasm)
   Genes: ERR1022342.contigs.RAST.CDS.2515 and ERR1022342.contigs.RAST.CDS.2515

3. FMN Adenylyltransferase (FMNAT), EC 2.7.7.2
   ATP + FMN + proton -> Flavin adenine dinucleotide oxidized + Diphosphate  (cytoplasm)
   Genes: ERR1022342.contigs.RAST.CDS.2515 and ERR1022342.contigs.RAST.CDS.2515

Genes: ERR1022342.contigs.RAST.CDS.2515, ERR1022342.contigs.RAST.CDS.2352, ERR1022342.contigs.RAST.CDS.2238, ERR1022342.contigs.RAST.CDS.3283, ERR1022342.contigs.RAST.CDS.1844